MapMan bin: Carbohydrate metabolism > starch metabolism > degradation > hydrolysis and phosphorolysis > amylase activities > beta amylase
Species: Aegilops tauschii
Database: MapMan bin assignment (PLAZA 5.0)
Identifier: 3.2.3.3.1.2
Parent bin: Carbohydrate metabolism > starch metabolism > degradation > hydrolysis and phosphorolysis > amylase activities

Genes assigned to this bin (4):
AET1Gv20542100 AET2Gv20458000 AET4Gv20804800 AET4Gv20877600
